Pathway: Pentose and glucuronate interconversions - Amygdalobacter nucleatus
KEGG pathway anq00040
Organism: Amygdalobacter nucleatus (Prokaryotes > Bacteria > Clostridia > Amygdalobacter)
The steps and any description are KEGG's general ones. This genome's genes are matched to them by orthology.
Class: Metabolism > Carbohydrate metabolism

[Glucuronate degradation, glucuronate => pyruvate + glyceraldehyde-3P (module M00061, partly present)]
1) D-Glucuronate <=> D-Fructuronate (R01482, EC 5.3.1.12). Catalysed by glucuronate isomerase: uxaC (PYS63_01875).
2) D-Fructuronate <=> D-Mannonate. D-Mannonate + NAD+ <=> D-Fructuronate + NADH + H+ (R02454, EC 1.1.1.57). Catalysed by fructuronate reductase: PYS63_01880.
3) D-Mannonate <=> 2-Dehydro-3-deoxy-D-gluconate. D-Mannonate <=> 2-Dehydro-3-deoxy-D-gluconate + H2O (R05606, EC 4.2.1.8). Catalysed by mannonate dehydratase: PYS63_01885.
4) 2-Dehydro-3-deoxy-D-gluconate <=> 2-Dehydro-3-deoxy-6-phospho-D-gluconate. Reaction R01541. No gene is listed for this step.
5) 2-Dehydro-3-deoxy-6-phospho-D-gluconate <=> Pyruvate + D-Glyceraldehyde 3-phosphate. 2-Dehydro-3-deoxy-6-phospho-D-gluconate <=> D-Glyceraldehyde 3-phosphate + Pyruvate (R05605, EC 4.1.2.14). Catalysed by 2-dehydro-3-deoxyphosphogluconate aldolase / (4S)-4-hydroxy-2-oxoglutarate aldolase: eda (PYS63_01870).

[Further reactions]
- beta-D-Glucuronoside => D-Glucuronate. H2O + beta-D-Glucuronoside <=> D-Glucuronate + Alcohol (R01478, EC 3.2.1.31). Catalysed by beta-glucuronidase: PYS63_06435.
- D-Galacturonate <=> D-Tagaturonate (R01983, EC 5.3.1.12). Catalysed by glucuronate isomerase: uxaC.
- L-Xylulose <=> L-Xylulose 1-phosphate. ATP + L-Xylulose <=> ADP + L-Xylulose 1-phosphate (R01902, EC 2.7.1.5). Catalysed by rhamnulokinase: PYS63_04570.
- D-Ribulose 5-phosphate <=> D-Xylulose 5-phosphate (R01529, EC 5.1.3.1). Catalysed by ribulose-phosphate 3-epimerase: rpe (PYS63_03575).
- D-Arabinose <=> D-Ribulose (R01577, EC 5.3.1.3). Catalysed by L-fucose/D-arabinose isomerase: PYS63_04565.
- D-Ribulose 1-phosphate <=> Glycerone phosphate + Glycolaldehyde (R12696, EC 4.1.2.17). Catalysed by L-fuculose-phosphate aldolase: PYS63_04560.

[Compounds on the reference map, across all species]
Pyruvate; 2-Oxoglutarate; UDP-glucose; D-Glucose 1-phosphate; Glycerone phosphate; Glycerol; UDP-glucuronate; D-Xylose; D-Glucuronate; D-Ribulose 5-phosphate; 2-Dehydro-3-deoxy-D-gluconate; D-Arabinose; D-Xylulose 5-phosphate; L-Arabinose; Glycolaldehyde; D-Ribulose; D-Xylulose; L-Xylulose; D-Galacturonate; Xylitol; 2,5-Dioxopentanoate; Pectate; Ribitol; D-Lyxose; D-Xylonate; L-Ribulose; D-Mannonate; L-Arabitol; D-Tagaturonate; 3-Dehydro-L-gulonate; Pectin; CDP-ribitol; L-Gulonate; D-Altronate; D-Fructuronate; D-Ribitol 5-phosphate; L-Ribulose 5-phosphate; L-Lyxose; D-Arabitol; D-Xylonolactone; Digalacturonate; L-Glyceraldehyde; D-Xylono-1,4-lactone; beta-D-Glucuronoside; L-Xylulose 5-phosphate; 2-Dehydro-3-deoxy-D-xylonate; 5-Dehydro-4-deoxy-D-glucuronate; (4S)-4,6-Dihydroxy-2,5-dioxohexanoate; (4R,5S)-4,5,6-Trihydroxy-2,3-dioxohexanoate; D-Glucuronate 1-phosphate; L-Xylonate; L-Lyxonate; 4-(4-Deoxy-alpha-D-gluc-4-enuronosyl)-D-galacturonate; L-Xylulose 1-phosphate; 3-Dehydro-L-gulonate 6-phosphate; L-Galactonate; 2-Dehydro-3-deoxy-L-galactonate; D-Ribulose 1-phosphate; 4-Deoxy-L-threo-hex-4-enopyranuronate

[Related pathways]
- Glycolysis / Gluconeogenesis; Citrate cycle (TCA cycle); Pentose phosphate pathway; Galactose metabolism; Starch and sucrose metabolism; Amino sugar and nucleotide sugar metabolism; Glycerolipid metabolism; Inositol phosphate metabolism
